phosphatidylserine and phosphatidylethanolamine biosynthesis I

Organism: Panicum virgatum
Source: SwitchgrassCyc enzyme list, placed on PMN pathways by enzyme name (computationally predicted pathway/genome database)

Reactions in order:
1. a CDP-diacylglycerol + L-serine => CMP + a phosphatidylserine + H+ (EC 2.7.8.8; PHOSPHASERSYN-RXN)
   enzyme: phosphatidylserine synthase, encoded by Pavir.5NG135500, Pavir.3NG182801, Pavir.3KG290800, Pavir.5KG128700
2. a phosphatidylserine + H+ => a phosphatidylethanolamine + CO2 (EC 4.1.1.65; PHOSPHASERDECARB-RXN)
   enzyme: phosphatidylserine decarboxylase, encoded by Pavir.5NG638900, Pavir.5KG771500

Genes (6): Pavir.5NG135500, Pavir.3NG182801, Pavir.3KG290800, Pavir.5KG128700, Pavir.5NG638900, Pavir.5KG771500

Identifier: PWY-5669
Pathway class: Phosphatidylethanolamine Biosynthesis; Phosphatidylserine Biosynthesis
Linked pathways: glycerone phosphate -> glycolysis I (from glucose 6-phosphate); a CDP-diacylglycerol -> CDP-diacylglycerol biosynthesis I
Evidence in the reference record: experimental

Summary (from the reference record of this pathway):
Phospholipids are the major structural components of biological membranes in plants, animals, and yeasts. In plants, phospholipids predominate extra-chloroplast membranes including the plasma membrane, mitochondria membrane, endoplasmic reticulum, and microsomal membrane, with phosphatidylcholine and phosphatidylethanolamine being the major constituents. Phospholipids are mostly synthesized in the endoplasmic reticulum membrane. Once synthesized, they are transported to other phospholipid containing membranes. There are at least three different pathways contribute to phosphatidylethanolamine biosynthesis, the decarboxylation pathway (depicted here), the phosphoethanolamine transfer pathway (phosphatidylethanolamine biosynthesis II), and the base (head group) exchange reaction (an L-1-phosphatidylethanolamine + L-serine → a 3-O-sn-phosphatidyl-L-serine + ethanolamine). The phosphoethanolamine transfer pathway (phosphatidylethanolamine biosynthesis II) is believed to be the major pathway in phosphatidylserine biosynthesis.
